Propanoate degradation in Candidimonas nitroreducens

Class: Organic acid metabolism. Proteins placed by automatic annotation (unreviewed entries).

Member: aconitate hydratase (EC 4.2.1.3); 2-methylcitrate dehydratase (EC 4.2.1.79). Genes: CEY11_09980 (A0A225MH02), CEY11_01180 (A0A225MYS6)
  citrate = D-threo-isocitrate [RHEA:10336]
  (2S,3S)-2-methylcitrate = 2-methyl-cis-aconitate + H2O [RHEA:17725]
Member: aconitate hydratase (EC 4.2.1.3); 2-methylisocitrate dehydratase (EC 4.2.1.99). Genes: acnB (CEY11_10005, A0A225MKV8)
  citrate = D-threo-isocitrate [RHEA:10336]
  (2S,3R)-3-hydroxybutane-1,2,3-tricarboxylate = 2-methyl-cis-aconitate + H2O [RHEA:17941]
Member: methylisocitrate lyase (EC 4.1.3.30). Genes: prpB (CEY11_12150, A0A225MCJ4), CEY11_06705 (A0A225MRU4)
  (2S,3R)-3-hydroxybutane-1,2,3-tricarboxylate = pyruvate + succinate [RHEA:16809]
